A KEGG organism pathway
Organism: Metabacillus sediminilitoris (Prokaryotes > Bacteria > Bacilli > Metabacillus)
Derived from the reference map by orthology, which does not show that the pathway is active here.

Reaction sequence 1:
(1) L-Valine <=> 3-Methyl-2-oxobutanoic acid. L-Valine + 2-Oxoglutarate <=> 3-Methyl-2-oxobutanoic acid + L-Glutamate (R01214, EC 2.6.1.42). Catalysed by branched-chain amino acid aminotransferase: GMB29_12815.
(2) 3-Methyl-2-oxobutanoic acid => 2-Dehydropantoate. 5,10-Methylenetetrahydrofolate + 3-Methyl-2-oxobutanoic acid + H2O <=> Tetrahydrofolate + 2-Dehydropantoate (R01226, EC 2.1.2.11). Catalysed by 3-methyl-2-oxobutanoate hydroxymethyltransferase: panB (GMB29_16420).
(3) 2-Dehydropantoate <=> (R)-Pantoate. (R)-Pantoate + NADP+ <=> 2-Dehydropantoate + NADPH + H+ (R02472, EC 1.1.1.169). Catalysed by 2-dehydropantoate 2-reductase: GMB29_13930, GMB29_17955.
(4) New starting compound: L-Aspartate => beta-Alanine. L-Aspartate <=> beta-Alanine + CO2 (R00489, EC 4.1.1.11). Catalysed by aspartate 1-decarboxylase: panD (GMB29_16410).
(5) (R)-Pantoate + beta-Alanine => Pantothenate. ATP + (R)-Pantoate + beta-Alanine <=> AMP + Diphosphate + Pantothenate (R02473, EC 6.3.2.1). Catalysed by pantoate--beta-alanine ligase: GMB29_16415.

Reaction sequence 2:
(1) Pantothenate => D-4'-Phosphopantothenate. ATP + Pantothenate <=> ADP + D-4'-Phosphopantothenate (R03018, EC 2.7.1.33). Catalysed by type III pantothenate kinase: GMB29_00420.
(2) D-4'-Phosphopantothenate => (R)-4'-Phosphopantothenoyl-L-cysteine. CTP + D-4'-Phosphopantothenate + L-Cysteine <=> CMP + Diphosphate + (R)-4'-Phosphopantothenoyl-L-cysteine (R04231, EC 6.3.2.5). Catalysed by phosphopantothenoylcysteine decarboxylase / phosphopantothenate---cysteine ligase: coaBC (GMB29_17670).
(3) (R)-4'-Phosphopantothenoyl-L-cysteine => Pantetheine 4'-phosphate. (R)-4'-Phosphopantothenoyl-L-cysteine <=> Pantetheine 4'-phosphate + CO2 (R03269, EC 4.1.1.36). Catalysed by phosphopantothenoylcysteine decarboxylase / phosphopantothenate---cysteine ligase: coaBC.
(4) Pantetheine 4'-phosphate <=> Dephospho-CoA. ATP + Pantetheine 4'-phosphate <=> Diphosphate + Dephospho-CoA (R03035, EC 2.7.7.3). Catalysed by pantetheine-phosphate adenylyltransferase: coaD (GMB29_18005).
(5) Dephospho-CoA => CoA. ATP + Dephospho-CoA <=> ADP + CoA (R00130, EC 2.7.1.24). Catalysed by dephospho-CoA kinase: GMB29_20805.

Further reactions:
  3-Aminopropanal => beta-Alanine. 3-Aminopropanal + NAD+ + H2O <=> beta-Alanine + NADH + H+ (R00904, EC 1.2.1.3). Catalysed by aldehyde dehydrogenase (NAD+): GMB29_05665, GMB29_09435, GMB29_10935.
  CoA + Apo-[acyl-carrier protein] => Acyl-carrier protein + Adenosine 3',5'-bisphosphate. CoA + Apo-[acyl-carrier protein] <=> Adenosine 3',5'-bisphosphate + Acyl-carrier protein (R01625, EC 2.7.8.7). Catalysed by holo-[acyl-carrier protein] synthase: GMB29_01200.
  Pyruvate => (S)-2-Acetolactate. (S)-2-Acetolactate + CO2 <=> 2 Pyruvate (R00226, EC 2.2.1.6). Catalysed by acetolactate synthase I/II/III large subunit: GMB29_08070, GMB29_10205, ilvB (GMB29_20570); acetolactate synthase I/III small subunit: ilvN (GMB29_20565).
  (S)-2-Acetolactate => (R)-2,3-Dihydroxy-3-methylbutanoate. (R)-2,3-Dihydroxy-3-methylbutanoate + NADP+ <=> (S)-2-Acetolactate + NADPH + H+ (R04439, EC 1.1.1.86). Catalysed by ketol-acid reductoisomerase: ilvC (GMB29_20560).
  (R)-2,3-Dihydroxy-3-methylbutanoate => 3-Methyl-2-oxobutanoic acid. (R)-2,3-Dihydroxy-3-methylbutanoate <=> 3-Methyl-2-oxobutanoic acid + H2O (R04441, EC 4.2.1.9). Catalysed by dihydroxy-acid dehydratase: GMB29_13515, ilvD (GMB29_13580).
  Pantetheine => Pantetheine 4'-phosphate. ATP + Pantetheine <=> ADP + Pantetheine 4'-phosphate (R02971, EC 2.7.1.33). Catalysed by type III pantothenate kinase: GMB29_00420.
  N-((R)-Pantothenoyl)-L-cysteine => (R)-4'-Phosphopantothenoyl-L-cysteine. ATP + N-((R)-Pantothenoyl)-L-cysteine <=> ADP + (R)-4'-Phosphopantothenoyl-L-cysteine (R04391, EC 2.7.1.33). Catalysed by type III pantothenate kinase: GMB29_00420.

The pathway described above: Pantothenate and CoA biosynthesis - Metabacillus sediminilitoris
KEGG pathway msem00770
Class: Metabolism > Metabolism of cofactors and vitamins

Modules complete in this genome:
  Valine/isoleucine biosynthesis, pyruvate => valine / 2-oxobutanoate => isoleucine (M00019)
  Pantothenate biosynthesis, valine/L-aspartate => pantothenate (M00119)
  Coenzyme A biosynthesis, pantothenate => CoA (M00120)
